Drug metabolism - other enzymes in uncultured Gardnerella sp.
Subsystem of 293424.17 (emmamglass/bacterialvaginosis_interactions), a genome-scale metabolic model of uncultured Gardnerella sp.. It holds 6 reactions and 6 genes.
The model file names no subsystems; reactions are grouped by the subsystem or pathway that their identifiers have in BiGG, VMH, KEGG or MetaCyc, so a group may be only a fragment of its pathway.
The model names genes by KEGG entries, such as gva:HMPREF0424_1133. These are probably homologs, not this organism's own genes.

reaction | equation | compartment | EC | gene rule | PMID
6-Methylthiopurine 5'-Monophosphate Ribonucleotide:Diphosphate Phospho-D-Ribosyltransferase | 6-Methylmercaptopurine + PRPP <=> 6-Methylthioinosine-5'-monophosphate + PPi + H+ | cytosol | 2.4.2.8 | gva:HMPREF0424_1133 | -
6-Thioinosine 5'-Monophosphate:Diphosphate Phospho-D-Ribosyltransferase | Mercaptopurine + PRPP <=> 6-Thioinosine 5'-monophosphate + PPi + H+ | cytosol | 2.4.2.8 | gva:HMPREF0424_1133 | -
6-thioinosine 5'-monophosphate:NAD+ oxidoreductase | 6-Thioinosine 5'-monophosphate + H2O + NAD <=> 6-Thioxanthine 5'-monophosphate + NADH + H+ | cytosol | 1.1.1.205 | gvh:HMPREF9231_0768 or gvg:HMPREF0421_20943 or bed:BTURN675_524 | -
6-Thioxanthine 5'-Monophosphate:L-Glutamine Amido-Ligase (Amp-Forming) | H2O + ATP + L-Glutamine + 6-Thioxanthine 5'-monophosphate <=> 6-Thioguanosine monophosphate + PPi + AMP + L-Glutamate + 3 H+ | cytosol | 6.3.5.2 | gvh:HMPREF9231_0973 | -
6-Thioguanosine Monophosphate:Diphosphate Phospho-D-Ribosyltransferase | Thioguanine + PRPP <=> 6-Thioguanosine monophosphate + PPi + H+ | cytosol | 2.4.2.8 | gva:HMPREF0424_1133 | -
5-fluorouridine:phosphate alpha-D-ribosyltransferase | 5-FU + Ribose 1-phosphate => 5-Fluorouridine + Phosphate | cytosol | 2.4.2.3 | psyt:DSAG12_03462 | -